L-serine biosynthesis in Albibacterium bauzanense

Class: Amino-acid biosynthesis. Proteins placed by automatic annotation (unreviewed entries).

Sub-pathway: L-serine from 3-phospho-D-glycerate
Step 2 of 3: phosphoserine transaminase (EC 2.6.1.52). Genes: serC (C8N28_0337, A0A4V2PY86)
  O-phospho-L-serine + 2-oxoglutarate = 3-phosphooxypyruvate + L-glutamate [RHEA:14329]
  4-(phosphooxy)-L-threonine + 2-oxoglutarate = (R)-3-hydroxy-2-oxo-4-phosphooxybutanoate + L-glutamate [RHEA:16573]
